MapMan bin: Protein modification > phosphorylation > protein kinase (BUD32)
Species: Chenopodium quinoa
Database: MapMan bin assignment (MapMan store resource 546)
Identifier: 18.4.9
Parent bin: Protein modification > phosphorylation

Genes assigned to this bin (2):
- aur62032312-ra
- aur62012543-ra
